Glycine, serine and threonine metabolism in Methanothermobacter marburgensis str. Marburg
Subsystem of KBase model GCF_000145295.1, a genome-scale metabolic model of Methanothermobacter marburgensis str. Marburg. It holds 12 reactions and 11 genes.
The model file names no subsystems; reactions are grouped by the subsystem or pathway that their identifiers have in BiGG, VMH, KEGG or MetaCyc, so a group may be only a fragment of its pathway.

1. dihydrolipoylprotein:NAD+ oxidoreductase, EC 1.8.1.4
   NAD + Dihydrolipolprotein <-> NADH + H+ + Lipoylprotein  (cytosol)
   Genes: MTBMA_RS01135
   KEGG R03815

2. ATP:L-aspartate 4-phosphotransferase, EC 2.7.2.4
   ATP + L-Aspartate <-> ADP + 4-Phospho-L-aspartate  (cytosol)
   Genes: MTBMA_RS05845
   KEGG R00480

3. L-Aspartate-4-semialdehyde:NADP+ oxidoreductase (phosphorylating), EC 1.2.1.11
   NADPH + H+ + 4-Phospho-L-aspartate -> NADP + Phosphate + L-Aspartate4-semialdehyde  (cytosol)
   Genes: asd
   KEGG R02291

4. L-Homoserine:NAD+ oxidoreductase, EC 1.1.1.3
   NAD + L-Homoserine <-> NADH + H+ + L-Aspartate4-semialdehyde  (cytosol)
   Genes: MTBMA_RS07910 and MTBMA_RS03995
   KEGG R01773

5. L-Homoserine:NADP+ oxidoreductase, EC 1.1.1.3
   NADP + L-Homoserine <-> NADPH + H+ + L-Aspartate4-semialdehyde  (cytosol)
   Genes: MTBMA_RS03995 and MTBMA_RS07910
   KEGG R01775

6. 5,10-Methylenetetrahydrofolate:glycine hydroxymethyltransferase, EC 2.1.2.1
   H2O + Glycine + 5-10-Methylenetetrahydrofolate <-> L-Serine + Tetrahydrofolate  (cytosol)
   Genes: glyA
   KEGG R00945

7. L-serine hydro-lyase [adding 1-C-(indol-3-yl)glycerol 3-phosphate; L-tryptophan and glyceraldehyde-3-phosphate-forming], EC 4.2.1.20
   L-Serine + Indoleglycerol phosphate -> H2O + L-Tryptophan + Glyceraldehyde3-phosphate  (cytosol)
   Genes: trpA and trpB
   KEGG R02722

8. O-phospho-L-serine phosphohydrolase, EC 3.1.3.3
   H2O + phosphoserine -> Phosphate + L-Serine  (cytosol)
   Genes: serB
   KEGG R00582

9. 3-Phospho-D-glycerate:NAD+ 2-oxidoreductase, EC 1.1.1.95
   NAD + 3-Phosphoglycerate <-> NADH + H+ + 3-Phosphonooxypyruvate  (cytosol)
   Genes: serA
   KEGG R01513

10. ATP:L-homoserine O-phosphotransferase, EC 2.7.1.39
   ATP + L-Homoserine -> ADP + H+ + O-Phospho-L-homoserine  (cytosol)
   KEGG R01771

11. O-phospho-L-homoserine phosphate-lyase (adding water;L-threonine-forming), EC 4.2.3.1, 4.2.99.2
   H2O + O-Phospho-L-homoserine -> Phosphate + L-Threonine  (cytosol)
   Genes: thrC
   KEGG R01466

12. L-threonine ammonia-lyase (2-oxobutanoate-forming), EC 4.3.1.19
   L-Threonine -> NH3 + 2-Oxobutyrate  (cytosol)
   KEGG R00996

Genes: MTBMA_RS01135, MTBMA_RS05845, glyA, MTBMA_RS07910, MTBMA_RS03995, asd, serB, thrC, serA, trpA, trpB